Porphyrin and chlorophyll metabolism in Populus trichocarpa
Subsystem of Path2Models BMID000000140833, a genome-scale metabolic model of Populus trichocarpa. It holds 43 reactions and 55 genes.
The model assigns no subsystems; reactions are grouped by the KEGG pathway of their KEGG reaction, so a group may be only a fragment of its pathway. Arrows are two-way because the pipeline did not curate directions.

1. chlorophyll chlorophyllidohydrolase, EC 3.1.1.14
   H2O + chlorophyll a <=> H(+) + phytol + chlorophyllide a  (intracellular)
   Genes: POPTR_1079153 or POPTR_884079 or POPTR_735891 or POPTR_819222

2. chlorophyll chlorophyllidohydrolase, EC 3.1.1.14
   H(+) + phytol + chlorophyllide b <=> chlorophyll b + H2O  (intracellular)
   Genes: POPTR_1079153 or POPTR_884079 or POPTR_735891 or POPTR_819222

3. chlorophyllide-b:phytyl-diphosphate phytyltransferase, EC 2.5.1.-, 2.5.1.62
   H(+) + chlorophyll b + diphosphate(3-) <=> H(+) + Phytyl diphosphate + chlorophyllide b  (intracellular)
   Genes: POPTR_735891 or POPTR_819222 or POPTR_1079153 or POPTR_884079

4. chlorophyllide-a:phytyl-diphosphate phytyltransferase, EC 2.5.1.62, 3.1.1.14
   H(+) + diphosphate(3-) + chlorophyll a <=> H(+) + chlorophyllide a + Phytyl diphosphate  (intracellular)
   Genes: POPTR_735891 or POPTR_819222 or POPTR_1079153 or POPTR_884079

5. Chlorophyllide-a:NADP+ 7,8-oxidoreductase, EC 1.3.1.33
   H(+) + NADPH + monovinyl protochlorophyllide a <=> NADP(+) + chlorophyllide a  (intracellular)
   Genes: POPTR_568934 or POPTR_571754 or POPTR_827624

6. chlorophyllide-a,NADPH:oxygen 7(1)-oxidoreductase (hydroxylating), EC 1.14.13.122
   H2O + NADP(+) + 71-hydroxychlorophyllide a <=> H(+) + dioxygen + NADPH + chlorophyllide a  (intracellular)
   Genes: POPTR_1071581 or POPTR_716668

7. ATP-dependent ferredoxin:protochlorophyllide-a 7,8-oxidoreductase, EC 1.3.7.7
   reduced ferredoxin + 2 ATP + chlorophyllide a <=> oxidized ferredoxin + 2 ADP + 2 phosphate + monovinyl protochlorophyllide a  (intracellular)
   Genes: POPTR_568934 or POPTR_571754 or POPTR_827624

8. (3Z)-phytochromobilin:ferredoxin oxidoreductase, EC 1.3.7.4
   reduced ferredoxin + biliverdin(2-) <=> oxidized ferredoxin + (3Z)-phytochromobilin  (intracellular)
   Genes: POPTR_172219 or POPTR_203221

9. magnesium-protoporphyrin-IX 13-monomethyl ester,NADPH:oxygen oxidoreductase (hydroxylating), EC 1.14.13.81
   2 H2O + NADP(+) + divinyl protochlorophyllide a <=> H(+) + dioxygen + NADPH + 131-oxo-magnesium-protoporphyrin IX 13-monomethyl ester  (intracellular)
   Genes: POPTR_734671 or POPTR_761926

10. magnesium-protoporphyrin-IX 13-monomethyl ester,NADPH:oxygen oxidoreductase (hydroxylating), EC 1.14.13.81
   2 H2O + NADP(+) + 131-oxo-magnesium-protoporphyrin IX 13-monomethyl ester <=> H(+) + dioxygen + NADPH + 131-hydroxy-magnesium-protoporphyrin IX 13-monomethyl ester  (intracellular)
   Genes: POPTR_734671 or POPTR_761926

11. magnesium-protoporphyrin-IX 13-monomethyl ester,NADPH:oxygen oxidoreductase (hydroxylating), EC 1.14.13.81
   H2O + NADP(+) + 131-hydroxy-magnesium-protoporphyrin IX 13-monomethyl ester <=> H(+) + dioxygen + NADPH + magnesium-protoporphyrin IX 13-monomethyl ester  (intracellular)
   Genes: POPTR_734671 or POPTR_761926

12. S-adenosyl-L-methionine:magnesium-protoporphyrin-IX O-methyltransferase, EC 2.1.1.11
   S-adenosyl-L-homocysteine + magnesium-protoporphyrin IX 13-monomethyl ester <=> S-adenosyl-L-methionine + Mg-protoporphyrin  (intracellular)
   Genes: POPTR_662234

13. coproporphyrinogen-III:S-adenosyl-L-methionine oxidoreductase(decarboxylating), EC 1.3.99.22
   2 CO(2) + 2 5'-deoxyadenosine + protoporphyrinogen(2-) + 2 L-methionine zwitterion <=> 2 S-adenosyl-L-methionine + coproporphyrinogen III(4-)  (intracellular)
   Genes: POPTR_891776 or POPTR_771064

14. Coproporphyrinogen:oxygen oxidoreductase(decarboxylating), EC 1.3.3.3
   2 H(+) + dioxygen + coproporphyrinogen III(4-) <=> 2 CO(2) + 2 H2O + protoporphyrinogen(2-)  (intracellular)
   Genes: POPTR_771064 or POPTR_891776

15. Uroporphyrinogen-III carboxy-lyase, EC 4.1.1.37
   4 H(+) + uroporphyrinogen III(8-) <=> 4 CO(2) + coproporphyrinogen III(4-)  (intracellular)
   Genes: POPTR_276297 or POPTR_826111

16. Uroporphyrinogen I carboxy-lyase, EC 4.1.1.37
   4 H(+) + uroporphyrinogen I <=> 4 CO(2) + coproporphyrinogen I  (intracellular)
   Genes: POPTR_276297 or POPTR_826111

17. protoporphyrinogen-IX:oxygen oxidoreductase, EC 1.3.3.4
   3 hydrogen peroxide + Protoporphyrin <=> protoporphyrinogen(2-) + 3 dioxygen  (intracellular)
   Genes: POPTR_755736 or POPTR_774613 or POPTR_797922

18. Fe(II):oxygen oxidoreductase, EC 1.16.3.1
   4 H(+) + 4 Fe(2+) + dioxygen <=> 4 Fe(3+) + 2 H2O  (intracellular)
   Genes: POPTR_653165 or POPTR_747872 or POPTR_822369 or POPTR_825375 or POPTR_832601

19. Hemoglobin:oxygen oxidoreductase (alpha-methylene-oxydizing, hydroxylating), EC 1.14.99.3
   Fe(3+) + 3 H2O + carbon monoxide(1+) + biliverdin(2-) + FAD + globin <=> FADH2 + 3 dioxygen + hemoglobin  (intracellular)
   Genes: POPTR_779760 or POPTR_819093

20. pheophorbide-a,NADPH:oxygen oxidoreductase (biladiene-forming), EC 1.14.12.20
   H(+) + dioxygen + NADPH + Pheophorbide a <=> NADP(+) + Red chlorophyll catabolite  (intracellular)
   Genes: POPTR_1117517

21. primary fluorescent chlorophyll catabolite:NADP+ oxidoreductase, EC 1.3.1.80
   H(+) + NADPH + Red chlorophyll catabolite <=> 2 H(+) + primary fluorescent chlorophyll catabolite + NADP(+)  (intracellular)
   Genes: POPTR_764544

22. chlorophyllide-a:NADP+ 7,8-oxidoreductase, EC 1.3.1.33
   H(+) + NADPH + divinyl protochlorophyllide a <=> Divinyl chlorophyllide a + NADP(+)  (intracellular)
   Genes: POPTR_568934 or POPTR_571754 or POPTR_827624

23. L-glutamate-semialdehyde: NADP+ oxidoreductase(L-glutamyl-tRNA(Glu)-forming), EC 1.2.1.70
   H(+) + NADPH + L-glutamyl-tRNA(Glu) <=> (S)-4-amino-5-oxopentanoic acid zwitterion + NADP(+) + tRNA(Glu)  (intracellular)
   Genes: POPTR_1069825 or POPTR_1087484 or POPTR_710027

24. (S)-4-Amino-5-oxopentanoate 4,5-aminomutase, EC 5.4.3.8
   5-aminolevulinate <=> (S)-4-amino-5-oxopentanoic acid zwitterion  (intracellular)
   Genes: POPTR_575404

25. 7(1)-hydroxychlorophyllide-a,NADPH:oxygen 7(1)-oxidoreductase, EC 1.14.13.122
   H(+) + 2 H2O + NADP(+) + chlorophyllide b <=> H(+) + dioxygen + NADPH + 71-hydroxychlorophyllide a  (intracellular)
   Genes: POPTR_1071581 or POPTR_716668

26. 7(1)-hydroxychlorophyllide-a:NAD+ oxidoreductase, EC 1.1.1.294
   H(+) + NADH(2-) + chlorophyllide b <=> NAD(+) + 71-hydroxychlorophyllide a  (intracellular)
   Genes: POPTR_261857 or POPTR_563522

27. 7(1)-hydroxychlorophyllide-a:NADP+ oxidoreductase, EC 1.1.1.294
   H(+) + NADPH + chlorophyllide b <=> NADP(+) + 71-hydroxychlorophyllide a  (intracellular)
   Genes: POPTR_261857 or POPTR_563522

28. 7(1)-hydroxychlorophyll-a:NADP+ oxidoreductase, EC 1.1.1.294
   H(+) + chlorophyll b + NADPH <=> 71-hydroxychlorophyll a + NADP(+)  (intracellular)
   Genes: POPTR_261857 or POPTR_563522

29. 7(1)-hydroxychlorophyll-a:NAD+ oxidoreductase, EC 1.1.1.294
   H(+) + NADH(2-) + chlorophyll b <=> 71-hydroxychlorophyll a + NAD(+)  (intracellular)
   Genes: POPTR_261857 or POPTR_563522

30. R09058
   3 H(+) + H(+) + Geranylgeranyl diphosphate + 3 NADPH + Bacteriochlorophyllide a <=> diphosphate(3-) + bacteriochlorophyll a + 3 NADP(+)  (intracellular)
   Genes: POPTR_735891 or POPTR_819222 or POPTR_1112151 or POPTR_1121385 or POPTR_569972 or POPTR_649005 or POPTR_784455

31. R09057
   3 H(+) + Bacteriochlorophyllide b + Geranylgeranyl diphosphate + 3 NADPH <=> diphosphate(3-) + 3 NADP(+) + Bacterio-chlorophyll b  (intracellular)
   Genes: POPTR_735891 or POPTR_819222 or POPTR_1112151 or POPTR_1121385 or POPTR_569972 or POPTR_649005 or POPTR_784455

32. protoheme IX farnesyltransferase, EC 2.5.1.-
   H2O + heme b + Farnesyl diphosphate <=> diphosphate(3-) + ferroheme o  (intracellular)
   Genes: POPTR_755787

33. R07412
   ferroheme o <=> heme a  (intracellular)
   Genes: POPTR_582551

34. L-glutamate:tRNA(Glu) ligase (AMP-forming), EC 6.1.1.17, 6.1.1.24
   ATP + L-glutamate + tRNA(Glu) <=> diphosphate(3-) + AMP + L-glutamyl-tRNA(Glu)  (intracellular)
   Genes: POPTR_1115489 or POPTR_803960

35. protoporphyrinogen IX:menaquinone oxidoreductase, EC 1.3.5.3
   Protoporphyrin + 3 Menaquinol <=> protoporphyrinogen(2-) + 3 Menaquinone  (intracellular)
   Genes: POPTR_755736 or POPTR_774613 or POPTR_797922

36. Magnesium-protoporphyrin IX chelatase, EC 6.6.1.1
   H2O + ATP + Mg(2+) + Protoporphyrin <=> 3 H(+) + ADP + phosphate + Mg-protoporphyrin  (intracellular)
   Genes: POPTR_1075349 or POPTR_1088048 or POPTR_819059 or POPTR_834081

37. R06268
   H2O + an oxidized electron acceptor + magnesium-protoporphyrin IX 13-monomethyl ester <=> AH2 + 131-hydroxy-magnesium-protoporphyrin IX 13-monomethyl ester  (intracellular)
   Genes: POPTR_734671 or POPTR_761926

38. R06269
   AH2 + 131-oxo-magnesium-protoporphyrin IX 13-monomethyl ester <=> an oxidized electron acceptor + 131-hydroxy-magnesium-protoporphyrin IX 13-monomethyl ester  (intracellular)
   Genes: POPTR_734671 or POPTR_761926

39. R06270
   AH2 + divinyl protochlorophyllide a <=> an oxidized electron acceptor + 131-oxo-magnesium-protoporphyrin IX 13-monomethyl ester  (intracellular)
   Genes: POPTR_734671 or POPTR_761926

40. protoheme ferro-lyase (protoporphyrin-forming), EC 4.99.1.1
   2 H(+) + heme b <=> Fe(2+) + Protoporphyrin  (intracellular)
   Genes: POPTR_1081443 or POPTR_582168

41. Hydroxymethylbilane hydro-lyase(cyclizing), EC 4.2.1.75
   H2O + uroporphyrinogen III(8-) <=> preuroporphyrinogen(8-)  (intracellular)
   Genes: POPTR_917649

42. porphobilinogen:(4-[2-carboxyethyl]-3-[carboxymethyl]pyrrol-2-yl)methyltransferase (hydrolysing), EC 2.5.1.61, 4.2.1.24, 4.3.1.8
   H2O + 4 porphobilinogen(1-) <=> 4 NH4(+) + preuroporphyrinogen(8-)  (intracellular)
   Genes: POPTR_760260 or POPTR_802785

43. 5-aminolevulinate hydro-lyase (adding 5-aminolevulinate and cyclizing; porphobilinogen-forming), EC 4.2.1.24
   H(+) + 2 H2O + porphobilinogen(1-) <=> 2 5-aminolevulinate  (intracellular)
   Genes: POPTR_551443

Genes: POPTR_891776, POPTR_771064, POPTR_734671, POPTR_761926, POPTR_735891, POPTR_819222, POPTR_1079153, POPTR_884079, POPTR_172219, POPTR_203221, POPTR_568934, POPTR_571754, POPTR_827624, POPTR_755787, POPTR_1081443, POPTR_582168, POPTR_653165, POPTR_747872, POPTR_822369, POPTR_825375, POPTR_832601, POPTR_662234, POPTR_1075349, POPTR_1088048, POPTR_819059, POPTR_834081, POPTR_755736, POPTR_774613, POPTR_797922, POPTR_276297, POPTR_826111, POPTR_917649, POPTR_760260, POPTR_802785, POPTR_551443, POPTR_575404, POPTR_1069825, POPTR_1087484, POPTR_710027, POPTR_1115489, POPTR_803960, POPTR_582551, POPTR_779760, POPTR_819093, POPTR_1117517, POPTR_764544, POPTR_1071581, POPTR_716668, POPTR_261857, POPTR_563522, POPTR_1112151, POPTR_1121385, POPTR_569972, POPTR_649005, POPTR_784455